Guanine degradation in Tepidimicrobium xylanilyticum

Class: Purine metabolism. Proteins placed by automatic annotation (unreviewed entries).

Sub-pathway: xanthine from guanine
Step 1 of 1: guanine deaminase (EC 3.5.4.3). Genes: SAMN05660923_00404 (A0A1H2RMF6)
  guanine + H2O + H(+) = xanthine + NH4(+) [RHEA:14665]
